Peptidoglycan recycling in Pseudomonas reidholzensis

Class: Cell wall biogenesis. Proteins placed by automatic annotation (unreviewed entries).

Member: anhydro-N-acetylmuramic acid kinase (EC 2.7.1.170). Genes: anmK (CCOS865_00599, A0A383RNY9)
  1,6-anhydro-N-acetyl-beta-muramate + ATP + H2O = N-acetyl-D-muramate 6-phosphate + ADP + H(+) [RHEA:24952]
Member: UDP-N-acetylmuramate L-alanyl-gamma-D-glutamyl-meso-2,6-diaminoheptanedioate ligase (EC 6.3.2.45). Genes: mpl (CCOS865_00757, A0A383RQA4)
  UDP-N-acetyl-alpha-D-muramate + L-alanyl-gamma-D-glutamyl-meso-2,6-diaminopimelate + ATP = UDP-N-acetyl-alpha-D-muramoyl-L-alanyl-gamma-D-glutamyl-meso-2,6-diaminopimelate + ADP + phosphate + H(+) [RHEA:29563]
Other members. Genes: nagZ (CCOS865_01776, A0A383RR53)
